TRNA-queuosine biosynthesis in Dissulfurirhabdus thermomarina

Class: tRNA modification. Proteins placed by automatic annotation (unreviewed entries).

Member: preQ1 synthase (EC 1.7.1.13). Genes: queF (G3N55_02695, A0A6N9TKG6)
  7-aminomethyl-7-carbaguanine + 2 NADP(+) = 7-cyano-7-carbaguanine + 2 NADPH + 3 H(+) [RHEA:13409]
Member: tRNA-guanosine(34) preQ1 transglycosylase (EC 2.4.2.29). Genes: tgt (G3N55_10030, A0A6N9TUR5)
  7-aminomethyl-7-carbaguanine + guanosine(34) in tRNA = 7-aminomethyl-7-carbaguanosine(34) in tRNA + guanine [RHEA:24104]
Member: S-adenosylmethionine:tRNA ribosyltransferase-isomerase (EC 2.4.99.17). Genes: queA (G3N55_06620, A0A6N9TQY0)
  7-aminomethyl-7-carbaguanosine(34) in tRNA + S-adenosyl-L-methionine = epoxyqueuosine(34) in tRNA + adenine + L-methionine + 2 H(+) [RHEA:32155]
Member: epoxyqueuosine reductase (EC 1.17.99.6). Genes: queH (G3N55_11430, A0A6N9TSS1)
  epoxyqueuosine(34) in tRNA + AH2 = queuosine(34) in tRNA + A + H2O [RHEA:32159]
